Organism: Chlamydomonas reinhardtii
Source: MapMan bin assignment (PLAZA 5.0)

Genes assigned to this bin (1):
- CHLRE_09g409350v5 (uncharacterized protein)

MapMan bin: Protein biosynthesis > translation termination > ribosome recycling factor (RLI/ABCE)
Identifier: 17.6.1
Parent bin: Protein biosynthesis > translation termination
